L-threonine degradation via propanoate pathway in Paracidovorax konjaci

Class: Amino-acid degradation. Proteins placed by automatic annotation (unreviewed entries).

Sub-pathway: propanoate from L-threonine
Step 1 of 4: threonine ammonia-lyase (EC 4.3.1.19); L-serine ammonia-lyase (EC 4.3.1.17). Genes: SAMN04489710_105199 (A0A1I1UPF3)
  L-threonine = 2-oxobutanoate + NH4(+) [RHEA:22108]
  L-serine = pyruvate + NH4(+) [RHEA:19169]
